L-proline biosynthesis in Archaeoglobus sulfaticallidus PM70-1

Class: Amino-acid biosynthesis. Proteins placed by automatic annotation (unreviewed entries).

Sub-pathway: L-proline from L-glutamate 5-semialdehyde
Step 1 of 1: pyrroline-5-carboxylate reductase (EC 1.5.1.2). Genes: proC (Asulf_01265, N0BL42)
  L-proline + NADP(+) = (S)-1-pyrroline-5-carboxylate + NADPH + 2 H(+) [RHEA:14109]
  L-proline + NAD(+) = (S)-1-pyrroline-5-carboxylate + NADH + 2 H(+) [RHEA:14105]
